A KEGG organism pathway
Organism: Bombiscardovia apis (Prokaryotes > Bacteria > Actinomycetota > Bombiscardovia)
Genes are placed on KEGG's reference pathway by orthology. The organism may not use every step.
Only part of this genome's gene assignments is listed here.

[Reactions]
  Acetyl-CoA => Malonyl-CoA. ATP + Acetyl-CoA + HCO3- <=> ADP + Orthophosphate + Malonyl-CoA (R00742, EC 6.4.1.2). Catalysed by acetyl-CoA/propionyl-CoA/long-chain acyl-CoA carboxylase, biotin carboxylase, biotin carboxyl carrier protein: jadJ (KIMH_13940).
  Malonyl-CoA + Acyl-carrier protein => Malonyl-[acyl-carrier protein]. Malonyl-CoA + Acyl-carrier protein <=> CoA + Malonyl-[acyl-carrier protein] (R01626, EC 2.3.1.-). Catalysed by fatty acid synthase, bacteria type: fas (KIMH_13920).
  Very-long-chain acyl-CoA => Very-long-chain alpha-carboxyacyl-CoA. ATP + Very-long-chain acyl-CoA + HCO3- <=> ADP + Orthophosphate + Very-long-chain alpha-carboxyacyl-CoA (R13256, EC 6.4.1.-). Catalysed by acetyl-CoA/propionyl-CoA/long-chain acyl-CoA carboxylase, biotin carboxylase, biotin carboxyl carrier protein: jadJ.

This pathway is Mycolic acid biosynthesis - Bombiscardovia apis.
KEGG pathway bapk00074
Class: Metabolism > Lipid metabolism
